Organism: Pseudomonas caspiana. Proteins placed by automatic annotation (unreviewed entries).

Sub-pathway: glycolate from 2-phosphoglycolate
Step 1 of 1: phosphoglycolate phosphatase (EC 3.1.3.18). Genes: AUC60_14670 (A0A1Y3P085)
  2-phosphoglycolate + H2O = glycolate + phosphate [RHEA:14369]

Pathway: glycolate biosynthesis (organic acid metabolism) in Pseudomonas caspiana.
